Biosynthesis of various plant secondary metabolites - Lolium rigidum (rigid ryegrass)
KEGG pathway lrd00999
Organism: Lolium rigidum (rigid ryegrass) (Eukaryotes > Plants > Monocots > Grass family)
Derived from the reference map by orthology, which does not show that the pathway is active here.
Class: Metabolism > Biosynthesis of other secondary metabolites

Reactions:
* (+)-Pinoresinol => Lariciresinol. Lariciresinol + NADP+ <=> (+)-Pinoresinol + NADPH + H+ (R10225, EC 1.23.1.1). Catalysed by pinoresinol/lariciresinol reductase: 124675818.
* Lariciresinol => Secoisolariciresinol. Secoisolariciresinol + NADP+ <=> Lariciresinol + NADPH + H+ (R10226, EC 1.23.1.2). Catalysed by pinoresinol/lariciresinol reductase: 124675818.
* Indoleglycerol phosphate => Indole. Indoleglycerol phosphate <=> Indole + D-Glyceraldehyde 3-phosphate (R02340, EC 4.1.2.8). Catalysed by indole-3-glycerol-phosphate lyase: 124654080, 124697207, 124697689, 124697690, 124700269, 124700830, 124700832, 124700850.
* Indolin-2-one => 3-Hydroxyindolin-2-one. Indolin-2-one + [Reduced NADPH---hemoprotein reductase] + Oxygen <=> 3-Hydroxyindolin-2-one + [Oxidized NADPH---hemoprotein reductase] + H2O (R07421, EC 1.14.14.157). Catalysed by indolin-2-one monooxygenase: 124674585, 124677106.
* DIBOA => DIBOA-glucoside. UDP-glucose + DIBOA <=> UDP + DIBOA-glucoside (R07426, EC 2.4.1.202). Catalysed by UDP-glucosyltransferase BX8/BX9: 124681485.
* Nicotianamine => 3''-Deamino-3''-oxonicotianamine. Nicotianamine + 2-Oxoglutarate <=> 3''-Deamino-3''-oxonicotianamine + L-Glutamate (R07277, EC 2.6.1.80). Catalysed by nicotianamine aminotransferase: 124678253, 124705925.
* (-)-Pinoresinol => (-)-Lariciresinol. (-)-Lariciresinol + NADP+ <=> (-)-Pinoresinol + NADPH + H+ (R10227, EC 1.23.1.3). Catalysed by pinoresinol/lariciresinol reductase: 124675818.
* (-)-Lariciresinol => (+)-Secoisolariciresinol. (+)-Secoisolariciresinol + NADP+ <=> (-)-Lariciresinol + NADPH + H+ (R10228, EC 1.23.1.4). Catalysed by pinoresinol/lariciresinol reductase: 124675818.
* cis-beta-D-Glucosyl-2-hydroxycinnamate => cis-2-Hydroxycinnamate. cis-beta-D-Glucosyl-2-hydroxycinnamate + H2O <=> cis-2-Hydroxycinnamate + D-Glucose (R04998, EC 3.2.1.21). Catalysed by beta-glucosidase: 124646426, 124652341, 124652466, 124653022, 124654084, 124654153, 124654468, 124654469, 124659150, 124659376, 124659377, 124659380, 124660347, 124661076, 124661078, 124661203, 124661204, 124662595, 124666402, 124674791, 124674792, 124676334, 124684214, 124701774; beta-glucosidase: 124650321, 124693174, 124704292, 124704297, 124704353, 124704354; beta-glucosidase: 124669654, 124673778, 124674291, 124674292, 124675210, 124678178, 124700199, 124700201, 124700202, 124700247, 124704019.
* 3-Dehydroshikimate => 3,5-Dehydroshikimate. 3-Dehydroshikimate + NADP+ <=> 3,5-Dehydroshikimate + NADPH + H+ (R12885, EC 1.1.1.25). Catalysed by 3-dehydroquinate dehydratase / shikimate dehydrogenase: 124652068, 124661053.
